FAD biosynthesis in Lihuaxuella thermophila

Class: Cofactor biosynthesis. Proteins placed by automatic annotation (unreviewed entries).

Sub-pathway: FAD from FMN
Step 1 of 1: FAD synthase (EC 2.7.7.2); riboflavin kinase (EC 2.7.1.26). Genes: SAMN05444955_111116 (A0A1H8GKF1)
  FMN + ATP + H(+) = FAD + diphosphate [RHEA:17237]
  riboflavin + ATP = FMN + ADP + H(+) [RHEA:14357]
